# Rabgap1l
Organism: Rattus norvegicus (translated from human by orthology)
Identifier: A0A8I6G9C0

Regulation collected from pathway and interaction resources:
- Foxp3 regulates transcription of Rabgap1l [HTRIdb; PMID 20554955]
- Transcription factors without a cited paper, each regulates transcription of Rabgap1l: Myc [KEGG, ReMap, DoRothEA confidence D]
- Binding partners, no direction known: A0A0G2K2H2 [KEGG]; A6JX81 [KEGG]; Ccnd1 [KEGG]; Cdk1 [KEGG]; Erbb2 [KEGG]; Nfkb2 [KEGG]; Notch1 [KEGG]; Slc12a9 [KEGG]